16S rRNA modification in Starkeya novella DSM 506

Genome GCF_000092925.1 (Alphaproteobacteria); 11 of 16 orthologous groups present.

- RsmA, 16S rRNA A1518 and A1519 N6-dimethyltransferase RsmA/KsgA/DIM1 (COG0030; EC 2.1.1.182): SNOV_RS05465 (WP_013165916.1, 283 aa)
- RsmB, 16S rRNA C967 or C1407 C5-methylase, RsmB/RsmF family (COG0144; EC 2.1.1.176): SNOV_RS04805 (WP_013165787.1, 436 aa), SNOV_RS14015 (WP_013167609.1, 446 aa)
- RsmD, 16S rRNA G966 N2-methylase RsmD (COG0742; EC 2.1.1.171): SNOV_RS19510 (WP_013168690.1, 185 aa)
- RsmE, 16S rRNA U1498 N3-methylase RsmE (COG1385; EC 2.1.1.193): SNOV_RS01750 (WP_013165183.1, 260 aa)
- RsmG, 16S rRNA G527 N7-methylase RsmG (COG0357; EC 2.1.1.170): SNOV_RS18920 (WP_013168575.1, 217 aa)
- RmsH, 16S rRNA C1402 N4-methylase RsmH (COG0275; EC 2.1.1.199): SNOV_RS15640 (WP_041782320.1, 344 aa)
- RsmI, 16S rRNA C1402 (ribose-2'-O) methylase RsmI (COG0313; EC 2.1.1.198): SNOV_RS19105 (WP_013168613.1, 305 aa)
- RimM, 16S rRNA maturation factor RimM (COG0806): SNOV_RS13755 (WP_013167556.1, 180 aa)
- RsuA, 16S rRNA U516 or 23S rRNA U2605 pseudouridylate synthase RsuA (COG1187; EC 5.4.99.19): SNOV_RS19505 (WP_013168689.1, 764 aa)
- YbeY, 16S rRNA maturation RNase YbeY (COG0319): SNOV_RS19710 (WP_013168730.1, 172 aa)
- RlmE, 16S rRNA U1369 methylase RlmE/FtsJ (COG0293): SNOV_RS04785 (WP_013165783.1, 236 aa)
Not found in this genome: RsmC (COG2813), IMP4 (COG2136), Nop10 (COG2260), Tsr3 (COG2042), GAR1 (COG3277)
